modelHpoBIGG (hanpo-GEM): Meiosis - yeast
Organism: Ogataea polymorpha
5 reactions and 11 genes.

1. adenylate cyclase, EC 4.6.1.1
   ATP → 3',5'-cyclic AMP + diphosphate  (cytoplasm)
   Genes: Hanpo2_101505
   Note: Included by getModelFromHomology

2. D-fructose transport
   D-fructose [extracellular] + H+ [extracellular] → D-fructose [cytoplasm] + H+ [cytoplasm]
   Genes: Hanpo2_102418 or Hanpo2_13736 or Hanpo2_94217
   Note: Included by getModelFromHomology

3. D-galactose transport
   D-galactose [extracellular] + H+ [extracellular] → D-galactose [cytoplasm] + H+ [cytoplasm]
   Genes: Hanpo2_102418 or Hanpo2_13736 or Hanpo2_15486 or Hanpo2_15983 or Hanpo2_17297 or Hanpo2_17416 or Hanpo2_77931 or Hanpo2_94217
   Note: Included by getModelFromHomology

4. D-mannose transport
   D-mannose [extracellular] + H+ [extracellular] → D-mannose [cytoplasm] + H+ [cytoplasm]
   Genes: Hanpo2_102418 or Hanpo2_13736 or Hanpo2_94217
   Note: Included by getModelFromHomology

5. glucose transport
   D-glucose [extracellular] → D-glucose [cytoplasm]
   Genes: Hanpo2_102418 or Hanpo2_13736 or Hanpo2_15361 or Hanpo2_15486 or Hanpo2_15973 or Hanpo2_15983 or Hanpo2_17297 or Hanpo2_17416 or Hanpo2_77931 or Hanpo2_94217
   Evidence: PMID 10618490
   Note: Included by getModelFromHomology

Genes: Hanpo2_101505, Hanpo2_102418, Hanpo2_13736, Hanpo2_94217, Hanpo2_15486, Hanpo2_15983, Hanpo2_17297, Hanpo2_17416, Hanpo2_77931, Hanpo2_15361, Hanpo2_15973